DNA replication in Halosimplex pelagicum

Class: Genetic information processing. Proteins placed by automatic annotation (unreviewed entries).

Member: ribonucleoside-diphosphate reductase (EC 1.17.4.1). Genes: HZS54_08035 (A0A7D5PEI0)
  a 2'-deoxyribonucleoside 5'-diphosphate + [thioredoxin]-disulfide + H2O = a ribonucleoside 5'-diphosphate + [thioredoxin]-dithiol [RHEA:23252]
